A KEGG organism pathway
Organism: Sulfurimonas sediminis (Prokaryotes > Bacteria > Campylobacterota > Sulfurimonas)
Genes are placed on KEGG's reference pathway by orthology. The organism may not use every step.

[Reaction sequence 1]
(1) Phosphoenolpyruvate + D-Erythrose 4-phosphate => 2-Dehydro-3-deoxy-D-arabino-heptonate 7-phosphate. Phosphoenolpyruvate + D-Erythrose 4-phosphate + H2O <=> 2-Dehydro-3-deoxy-D-arabino-heptonate 7-phosphate + Orthophosphate (R01826, EC 2.5.1.54). Catalysed by 3-deoxy-7-phosphoheptulonate synthase: FJR45_04830.
(2) 2-Dehydro-3-deoxy-D-arabino-heptonate 7-phosphate => 3-Dehydroquinate. 2-Dehydro-3-deoxy-D-arabino-heptonate 7-phosphate <=> 3-Dehydroquinate + Orthophosphate (R03083, EC 4.2.3.4). Catalysed by 3-dehydroquinate synthase: FJR45_05745.
(3) 3-Dehydroquinate <=> 3-Dehydroshikimate. 3-Dehydroquinate <=> 3-Dehydroshikimate + H2O (R03084, EC 4.2.1.10). Catalysed by 3-dehydroquinate dehydratase II: aroQ (FJR45_03950).
(4) 3-Dehydroshikimate <=> Shikimate. Shikimate + NADP+ <=> 3-Dehydroshikimate + NADPH + H+ (R02413, EC 1.1.1.25). Catalysed by shikimate dehydrogenase: FJR45_07525.
(5) Shikimate => Shikimate 3-phosphate. ATP + Shikimate <=> ADP + Shikimate 3-phosphate (R02412, EC 2.7.1.71). Catalysed by shikimate kinase: FJR45_09270.
(6) Shikimate 3-phosphate <=> 5-O-(1-Carboxyvinyl)-3-phosphoshikimate. Phosphoenolpyruvate + Shikimate 3-phosphate <=> Orthophosphate + 5-O-(1-Carboxyvinyl)-3-phosphoshikimate (R03460, EC 2.5.1.19). Catalysed by 3-phosphoshikimate 1-carboxyvinyltransferase: aroA (FJR45_04595).
(7) 5-O-(1-Carboxyvinyl)-3-phosphoshikimate => Chorismate. 5-O-(1-Carboxyvinyl)-3-phosphoshikimate <=> Chorismate + Orthophosphate (R01714, EC 4.2.3.5). Catalysed by chorismate synthase: aroC (FJR45_11915).

[Reaction sequence 2]
(1) Chorismate => Anthranilate. Chorismate + Ammonia <=> Anthranilate + Pyruvate + H2O (R00985, EC 4.1.3.27). Catalysed by anthranilate synthase component I: FJR45_07520; anthranilate synthase component II: FJR45_08970. Alternatively: Chorismate + L-Glutamine <=> Anthranilate + Pyruvate + L-Glutamate (R00986, EC 4.1.3.27). Catalysed by anthranilate synthase component I: FJR45_07520; anthranilate synthase component II: FJR45_08970.
(2) Anthranilate <=> N-(5-Phospho-D-ribosyl)anthranilate. N-(5-Phospho-D-ribosyl)anthranilate + Diphosphate <=> Anthranilate + 5-Phospho-alpha-D-ribose 1-diphosphate (R01073, EC 2.4.2.18). Catalysed by anthranilate phosphoribosyltransferase: trpD (FJR45_06920).
(3) N-(5-Phospho-D-ribosyl)anthranilate <=> 1-(2-Carboxyphenylamino)-1-deoxy-D-ribulose 5-phosphate (R03509, EC 5.3.1.24). Catalysed by phosphoribosylanthranilate isomerase: FJR45_03200.
(4) 1-(2-Carboxyphenylamino)-1-deoxy-D-ribulose 5-phosphate <=> Indoleglycerol phosphate. 1-(2-Carboxyphenylamino)-1-deoxy-D-ribulose 5-phosphate <=> Indoleglycerol phosphate + CO2 + H2O (R03508, EC 4.1.1.48). Catalysed by indole-3-glycerol phosphate synthase: trpC (FJR45_08755).
(5) Indoleglycerol phosphate <=> L-Tryptophan. L-Serine + Indoleglycerol phosphate <=> L-Tryptophan + D-Glyceraldehyde 3-phosphate + H2O (R02722, EC 4.2.1.20). Catalysed by tryptophan synthase alpha chain: trpA (FJR45_09945); tryptophan synthase beta chain: trpB (FJR45_05915).

[Reaction sequence 3]
(1) Chorismate <=> Prephenate (R01715, EC 5.4.99.5). Catalysed by chorismate mutase / prephenate dehydratase: pheA (FJR45_09385).
(2) Prephenate <=> 3-(4-Hydroxyphenyl)pyruvate. Prephenate + NAD+ <=> 3-(4-Hydroxyphenyl)pyruvate + CO2 + NADH + H+ (R01728, EC 1.3.1.12). Catalysed by prephenate dehydrogenase: FJR45_03820.
(3) 3-(4-Hydroxyphenyl)pyruvate <=> L-Tyrosine. L-Tyrosine + 2-Oxoglutarate <=> 3-(4-Hydroxyphenyl)pyruvate + L-Glutamate (R00734, EC 2.6.1.1, 2.6.1.9). Catalysed by aspartate aminotransferase: FJR45_06780; histidinol-phosphate aminotransferase: FJR45_09380.

[Further reactions]
* Prephenate => Phenylpyruvate. Prephenate <=> Phenylpyruvate + H2O + CO2 (R01373, EC 4.2.1.51). Catalysed by chorismate mutase / prephenate dehydratase: pheA.
* Phenylpyruvate <=> L-Phenylalanine. L-Phenylalanine + 2-Oxoglutarate <=> Phenylpyruvate + L-Glutamate (R00694, EC 2.6.1.1, 2.6.1.9). Catalysed by aspartate aminotransferase: FJR45_06780; histidinol-phosphate aminotransferase: FJR45_09380.
* L-Arogenate => L-Phenylalanine. L-Arogenate <=> L-Phenylalanine + H2O + CO2 (R00691, EC 4.2.1.51). Catalysed by chorismate mutase / prephenate dehydratase: pheA.
* Indoleglycerol phosphate <=> Indole. Indoleglycerol phosphate <=> Indole + D-Glyceraldehyde 3-phosphate (R02340, EC 4.2.1.20). Catalysed by tryptophan synthase alpha chain: trpA; tryptophan synthase beta chain: trpB.
* Indole => L-Tryptophan. L-Serine + Indole <=> L-Tryptophan + H2O (R00674, EC 4.2.1.20). Catalysed by tryptophan synthase alpha chain: trpA; tryptophan synthase beta chain: trpB.
* D-Fructose 1,6-bisphosphate => 6-Deoxy-5-ketofructose 1-phosphate. Methylglyoxal + D-Fructose 1,6-bisphosphate <=> D-Glyceraldehyde 3-phosphate + 6-Deoxy-5-ketofructose 1-phosphate (R10049, EC 2.2.1.11). Catalysed by fructose-bisphosphate aldolase / 6-deoxy-5-ketofructose 1-phosphate synthase: FJR45_02715.
* D-Fructose 1-phosphate => 6-Deoxy-5-ketofructose 1-phosphate. Methylglyoxal + D-Fructose 1-phosphate <=> D-Glyceraldehyde + 6-Deoxy-5-ketofructose 1-phosphate (R10050, EC 2.2.1.11). Catalysed by fructose-bisphosphate aldolase / 6-deoxy-5-ketofructose 1-phosphate synthase: FJR45_02715.

This pathway is Phenylalanine, tyrosine and tryptophan biosynthesis - Sulfurimonas sediminis.
KEGG pathway ssei00400
Class: Metabolism > Amino acid metabolism

[Modules complete in this genome]
* Shikimate pathway, phosphoenolpyruvate + erythrose-4P => chorismate (M00022)
* Tryptophan biosynthesis, chorismate => tryptophan (M00023)
